A KEGG organism pathway
Organism: Desulfotomaculum nigrificans (Prokaryotes > Bacteria > Clostridia > Desulfotomaculum)
Projected from a reference pathway through KEGG orthologs, so not all of it need apply to this organism.
Only part of this genome's gene assignments is listed here.

Reaction sequence 1 (genes listed for only part of it)
(1) GTP => Formamidopyrimidine nucleoside triphosphate. GTP + H2O <=> Formamidopyrimidine nucleoside triphosphate (R00428, EC 3.5.4.16). Catalysed by GTP cyclohydrolase IA: Desca_1349.
(2) Formamidopyrimidine nucleoside triphosphate => 2,5-Diaminopyrimidine nucleoside triphosphate. Formamidopyrimidine nucleoside triphosphate + H2O <=> 2,5-Diaminopyrimidine nucleoside triphosphate + Formate (R05046, EC 3.5.4.16). Catalysed by GTP cyclohydrolase IA: Desca_1349.
(3) 2,5-Diaminopyrimidine nucleoside triphosphate <=> 2,5-Diamino-6-(5'-triphosphoryl-3',4'-trihydroxy-2'-oxopentyl)-amino-4-oxopyrimidine (R05048, EC 3.5.4.16). Catalysed by GTP cyclohydrolase IA: Desca_1349.
(4) 2,5-Diamino-6-(5'-triphosphoryl-3',4'-trihydroxy-2'-oxopentyl)-amino-4-oxopyrimidine => 7,8-Dihydroneopterin 3'-triphosphate. 7,8-Dihydroneopterin 3'-triphosphate + H2O <=> 2,5-Diamino-6-(5'-triphosphoryl-3',4'-trihydroxy-2'-oxopentyl)-amino-4-oxopyrimidine (R04639, EC 3.5.4.16). Catalysed by GTP cyclohydrolase IA: Desca_1349.
(5) 7,8-Dihydroneopterin 3'-triphosphate => Dihydroneopterin phosphate. Reaction R04638.
(6) Dihydroneopterin phosphate => 7,8-Dihydroneopterin. Reaction R04621.
Alternative to steps 5-6: 7,8-Dihydroneopterin 3'-triphosphate => 7,8-Dihydroneopterin. 7,8-Dihydroneopterin 3'-triphosphate + 3 H2O <=> 7,8-Dihydroneopterin + 3 Orthophosphate (R04620, EC 3.1.3.1). Catalysed by alkaline phosphatase: Desca_0311.
(7) 7,8-Dihydroneopterin => 6-(Hydroxymethyl)-7,8-dihydropterin. 7,8-Dihydroneopterin <=> Glycolaldehyde + 6-(Hydroxymethyl)-7,8-dihydropterin (R03504, EC 4.1.2.25). Catalysed by 7,8-dihydroneopterin aldolase/epimerase/oxygenase: Desca_0149.
(8) 6-(Hydroxymethyl)-7,8-dihydropterin => 6-Hydroxymethyl-7,8-dihydropterin diphosphate. ATP + 6-(Hydroxymethyl)-7,8-dihydropterin <=> AMP + 6-Hydroxymethyl-7,8-dihydropterin diphosphate (R03503, EC 2.7.6.3). Catalysed by 2-amino-4-hydroxy-6-hydroxymethyldihydropteridine diphosphokinase: Desca_0150.
(9) From the product of step 7: 6-(Hydroxymethyl)-7,8-dihydropterin => Dihydropteroate. 6-(Hydroxymethyl)-7,8-dihydropterin + 4-Aminobenzoate <=> Dihydropteroate + H2O (R03066, EC 2.5.1.15). Catalysed by dihydropteroate synthase: Desca_0148.
(10) From the product of step 8: 6-Hydroxymethyl-7,8-dihydropterin diphosphate => Dihydropteroate. 6-Hydroxymethyl-7,8-dihydropterin diphosphate + 4-Aminobenzoate <=> Diphosphate + Dihydropteroate (R03067, EC 2.5.1.15). Catalysed by dihydropteroate synthase: Desca_0148.
(11) Dihydropteroate => Dihydrofolate. ATP + Dihydropteroate + L-Glutamate <=> ADP + Orthophosphate + Dihydrofolate (R02237, EC 6.3.2.12, 6.3.2.17). Catalysed by dihydrofolate synthase / folylpolyglutamate synthase: Desca_0702.
(12) Dihydrofolate <=> Tetrahydrofolate. Reaction R00936 or R00939.

Reaction sequence 2 (genes listed for only part of it)
(1) GTP => Formamidopyrimidine nucleoside triphosphate. Reaction R00428 (Desca_1349), as in step 1 of reaction sequence 1.
(2) Formamidopyrimidine nucleoside triphosphate => 2,5-Diaminopyrimidine nucleoside triphosphate. Reaction R05046 (Desca_1349), as in step 2 of reaction sequence 1.
(3) 2,5-Diaminopyrimidine nucleoside triphosphate => 2,5-Diamino-6-(5'-triphosphoryl-3',4'-trihydroxy-2'-oxopentyl)-amino-4-oxopyrimidine. Reaction R05048 (Desca_1349), as in step 3 of reaction sequence 1.
(4) 2,5-Diamino-6-(5'-triphosphoryl-3',4'-trihydroxy-2'-oxopentyl)-amino-4-oxopyrimidine => 7,8-Dihydroneopterin 3'-triphosphate. Reaction R04639 (Desca_1349), as in step 4 of reaction sequence 1.
(5) 7,8-Dihydroneopterin 3'-triphosphate => 6-Carboxy-5,6,7,8-tetrahydropterin. 7,8-Dihydroneopterin 3'-triphosphate + H2O <=> 6-Carboxy-5,6,7,8-tetrahydropterin + Acetaldehyde + Triphosphate (R09959, EC 4.1.2.50). Catalysed by 6-pyruvoyltetrahydropterin/6-carboxytetrahydropterin synthase: Desca_1345.
(6) 6-Carboxy-5,6,7,8-tetrahydropterin => 7-Carboxy-7-carbaguanine. 6-Carboxy-5,6,7,8-tetrahydropterin <=> 7-Carboxy-7-carbaguanine + Ammonia (R10002, EC 4.3.99.3). Catalysed by 7-carboxy-7-deazaguanine synthase: Desca_1348.
(7) 7-Carboxy-7-carbaguanine => 7-Cyano-7-carbaguanine. 2 ATP + Ammonia + 7-Carboxy-7-carbaguanine <=> 2 AMP + 2 Diphosphate + 7-Cyano-7-carbaguanine (R09978, EC 6.3.4.20). Catalysed by 7-cyano-7-deazaguanine synthase: Desca_1346.
(8) 7-Cyano-7-carbaguanine => 7-Aminomethyl-7-carbaguanine. Reaction R07605.

Reaction sequence 3 (genes listed for only part of it)
(1) GTP => (8S)-3',8-Cyclo-7,8-dihydroguanosine 5'-triphosphate. GTP + S-Adenosyl-L-methionine + Reduced acceptor <=> (8S)-3',8-Cyclo-7,8-dihydroguanosine 5'-triphosphate + 5'-Deoxyadenosine + L-Methionine + Acceptor (R09394, EC 4.1.99.22). Catalysed by GTP 3',8-cyclase: Desca_1659.
(2) (8S)-3',8-Cyclo-7,8-dihydroguanosine 5'-triphosphate => Precursor Z. (8S)-3',8-Cyclo-7,8-dihydroguanosine 5'-triphosphate + H2O <=> Precursor Z + Diphosphate (R11372, EC 4.6.1.17). Catalysed by cyclic pyranopterin monophosphate synthase: Desca_1658.
(3) Precursor Z => Molybdopterin. Reaction R09395.
(4) Molybdopterin => Adenylated molybdopterin. ATP + Molybdopterin <=> Diphosphate + Adenylated molybdopterin (R09726, EC 2.7.7.75). Catalysed by molybdopterin adenylyltransferase: Desca_0479.
(5) Adenylated molybdopterin => Molybdoenzyme molybdenum cofactor. Adenylated molybdopterin + Molybdate <=> Molybdoenzyme molybdenum cofactor + AMP + H2O (R09735, EC 2.10.1.1). Catalysed by molybdopterin molybdotransferase: Desca_0475, Desca_0476.

Further reactions
GTP => 2,5-Diamino-6-(5-phospho-D-ribosylamino)pyrimidin-4(3H)-one. GTP + 4 H2O <=> Formate + 2,5-Diamino-6-(5-phospho-D-ribosylamino)pyrimidin-4(3H)-one + 2 Orthophosphate (R00425, EC 3.5.4.25). Catalysed by 3,4-dihydroxy 2-butanone 4-phosphate synthase / GTP cyclohydrolase II: Desca_1066.
7,8-Dihydroneopterin 3'-triphosphate => 6-Pyruvoyltetrahydropterin. 7,8-Dihydroneopterin 3'-triphosphate <=> 6-Pyruvoyltetrahydropterin + Triphosphate (R04286, EC 4.2.3.12). Catalysed by 6-pyruvoyltetrahydropterin/6-carboxytetrahydropterin synthase: Desca_1345.
7,8-Dihydroneopterin => 7,8-Dihydroxanthopterin. 7,8-Dihydroneopterin + Oxygen <=> 7,8-Dihydroxanthopterin + Formate + Glycolaldehyde (R11037, EC 1.13.11.81). Catalysed by 7,8-dihydroneopterin aldolase/epimerase/oxygenase: Desca_0149.
7,8-Dihydroneopterin <=> 7,8-Dihydromonapterin (R11073, EC 5.1.99.8). Catalysed by 7,8-dihydroneopterin aldolase/epimerase/oxygenase: Desca_0149.
Tetrahydrofolate <=> THF-L-glutamate. ATP + Tetrahydrofolate + L-Glutamate <=> ADP + Orthophosphate + THF-L-glutamate (R00942, EC 6.3.2.17). Catalysed by dihydrofolate synthase / folylpolyglutamate synthase: Desca_0702.
Molybdoenzyme molybdenum cofactor => Guanylyl molybdenum cofactor. Molybdoenzyme molybdenum cofactor + GTP <=> Guanylyl molybdenum cofactor + Diphosphate (R11581, EC 2.7.7.77). Catalysed by molybdenum cofactor guanylyltransferase: Desca_2062.
Molybdoenzyme molybdenum cofactor => Cytidylyl molybdenum cofactor. Molybdoenzyme molybdenum cofactor + CTP <=> Cytidylyl molybdenum cofactor + Diphosphate (R11582, EC 2.7.7.76). Catalysed by molybdenum cofactor cytidylyltransferase: Desca_1562.
THF-polyglutamate <=> THF-polyglutamate. ATP + THF-polyglutamate(n) + L-Glutamate <=> ADP + Orthophosphate + THF-polyglutamate(n+1) (R04241, EC 6.3.2.17). Catalysed by dihydrofolate synthase / folylpolyglutamate synthase: Desca_0702.

The pathway described above: Folate biosynthesis - Desulfotomaculum nigrificans
KEGG pathway dca00790
Class: Metabolism > Metabolism of cofactors and vitamins
